Xylan degradation in Salinomyces thailandicus

Class: Glycan degradation. Proteins placed by automatic annotation (unreviewed entries).

Other members. Genes: B0A50_08348 (A0A4U0TKG2), B0A50_07343 (A0A4U0TNA4), B0A50_04733 (A0A4U0TXR8)
